Selenocysteinyl-tRNA(Sec) biosynthesis in Medioppia subpectinata

Class: Aminoacyl-tRNA biosynthesis. Proteins placed by automatic annotation (unreviewed entries).

Sub-pathway: selenocysteinyl-tRNA(Sec) from L-seryl-tRNA(Sec) (archaeal/eukaryal route)
Step 2 of 2: O-phospho-L-seryl-tRNA(Sec):L-selenocysteinyl-tRNA synthase (EC 2.9.1.2). Genes: OSB1V03_LOCUS7992 (A0A7R9KR44)
  O-phospho-L-seryl-tRNA(Sec) + selenophosphate + H2O = L-selenocysteinyl-tRNA(Sec) + 2 phosphate [RHEA:25041]
